Organism: Kitasatospora setae KM-6054. Proteins placed by automatic annotation (unreviewed entries).

Other members. Genes: pup (KSE_66620, E4N2N7), prcB (KSE_66630, E4N2N8), prcA (KSE_66640, E4N2N9), pafA (KSE_66650, E4N2P0)

Pathway: proteasomal Pup-dependent pathway (protein degradation) in Kitasatospora setae KM-6054.
